Cell Envelope Biosynthesis in Bacillus trypoxylicola KCTC 13244
Subsystem of EMBL GEMs Bacillus trypoxylicola KCTC 13244, a genome-scale metabolic model of Bacillus trypoxylicola KCTC 13244. It holds 42 reactions and 31 genes.
The model file names no subsystems; reactions are grouped by the subsystem or pathway that their identifiers have in BiGG, VMH, KEGG or MetaCyc, so a group may be only a fragment of its pathway.

reaction | equation | compartment | EC | gene rule | PMID
ALAALAr: D-alanine-D-alanine ligase (reversible) | 2 D-Alanine + ATP <-> ADP + D-Alanyl-D-alanine + H+ + Phosphate | cytosol | 6.3.2.4 | WP_061948018.1 or WP_061949338.1 or WP_061950343.1 | -
UGMDDS: UDP-N-acetylmuramoyl-L-alanyl-D-glutamyl-meso-2,6-diaminopimeloyl-D-alanyl-D-alanine synthetase | D-Alanyl-D-alanine + ATP + UDP-N-acetylmuramoyl-L-alanyl-D-gamma-glutamyl-meso-2,6-diaminopimelate -> ADP + H+ + Phosphate + UDP-N-acetylmuramoyl-L-alanyl-D-glutamyl-meso-2,6-diaminopimeloyl-D-alanyl-D-alanine | cytosol | 6.3.2.10 | - | -
PAPPT3: Phospho-N-acetylmuramoyl-pentapeptide-transferase (meso-2,6-diaminopimelate) | Undecaprenyl phosphate + UDP-N-acetylmuramoyl-L-alanyl-D-glutamyl-meso-2,6-diaminopimeloyl-D-alanyl-D-alanine -> Undecaprenyl-diphospho-N-acetylmuramoyl-L-alanyl-D-glutamyl-meso-2,6-diaminopimeloyl-D-alanyl-D-alanine + UMP | cytosol | 2.7.8.13 | - | -
UAGPT3: UDP-N-acetylglucosamine-N-acetylmuramyl-(pentapeptide)pyrophosphoryl-undecaprenol N-acetylglucosamine transferase | UDP-N-acetyl-D-glucosamine + Undecaprenyl-diphospho-N-acetylmuramoyl-L-alanyl-D-glutamyl-meso-2,6-diaminopimeloyl-D-alanyl-D-alanine -> H+ + Undecaprenyl-diphospho-N-acetylmuramoyl-(N-acetylglucosamine)-L-ala-D-glu-meso-2,6-diaminopimeloyl-D-ala-D-ala + UDP | cytosol | 2.4.1.227 | WP_061948669.1 or WP_061949772.1 | -
UAAGMDt: PBP substrate translocator | Undecaprenyl-diphospho-N-acetylmuramoyl-(N-acetylglucosamine)-L-ala-D-glu-meso-2,6-diaminopimeloyl-D-ala-D-ala [cytosol] <-> Undecaprenyl-diphospho-N-acetylmuramoyl-(N-acetylglucosamine)-L-ala-D-glu-meso-2,6-diaminopimeloyl-D-ala-D-ala [extracellular space] | several | - | WP_045486626.1 | -
MPTG2ex: Murein polymerizing transglycosylase 2 (three linked units) | Two linked disacharide pentapeptide murein units (uncrosslinked, middle of chain) + Undecaprenyl-diphospho-N-acetylmuramoyl-(N-acetylglucosamine)-L-ala-D-glu-meso-2,6-diaminopimeloyl-D-ala-D-ala -> H+ + Three linked disacharide pentapeptide murein units (uncrosslinked, middle of chain) + Undecaprenyl diphosphate | extracellular space | - | WP_061948132.1 | -
MCTP2Aex: Murein crosslinking transpeptidase 1A:(A2pm->D-ala) (periplasm) | Three linked disacharide pentapeptide murein units (uncrosslinked, middle of chain) -> 2 D-Alanine + Three disacharide linked murein units (pentapeptide crosslinked tetrapeptide (A2pm->D-ala) tetrapeptide corsslinked tetrapeptide (A2pm->D-ala)) (middle of chain) | extracellular space | - | WP_061948132.1 | -
MDDCP2ex: Murein D,D-carboxypeptidase (murein5px4px4p) (periplasm) | H2O + Three disacharide linked murein units (pentapeptide crosslinked tetrapeptide (A2pm->D-ala) tetrapeptide corsslinked tetrapeptide (A2pm->D-ala)) (middle of chain) -> D-Alanine + Three disacharide linked murein units (tetrapeptide crosslinked tetrapeptide (A2pm->D-ala) & tetrapeptide corsslinked tetrapeptide (A2pm->D-ala)) (middle of chain) | extracellular space | 3.4.16.4 | WP_061948894.1 or WP_061949507.1 | -
UDCPDPex: Undecaprenyl-diphosphatase (periplasm) | H2O + Undecaprenyl diphosphate -> H+ + Phosphate + Undecaprenyl phosphate | extracellular space | - | WP_061947532.1 | -
MPTGex: Murein polymerizing transglycosylase | 2 Undecaprenyl-diphospho-N-acetylmuramoyl-(N-acetylglucosamine)-L-ala-D-glu-meso-2,6-diaminopimeloyl-D-ala-D-ala -> 2 H+ + Two linked disacharide pentapeptide murein units (uncrosslinked, middle of chain) + 2 Undecaprenyl diphosphate | extracellular space | - | WP_061948132.1 | -
MCTP1Aex: Murein crosslinking transpeptidase 1A:(A2pm->D-ala) (periplasm) | Two linked disacharide pentapeptide murein units (uncrosslinked, middle of chain) -> D-Alanine + Two disacharide linked murein units, pentapeptide crosslinked tetrapeptide (A2pm->D-ala) (middle of chain) | extracellular space | - | WP_061948132.1 | -
MDDCP1ex: Murein D,D-carboxypeptidase (murein5px4p) (periplasm) | H2O + Two disacharide linked murein units, pentapeptide crosslinked tetrapeptide (A2pm->D-ala) (middle of chain) -> D-Alanine + Two disacharide linked murein units, tetrapeptide corsslinked tetrapeptide (A2pm->D-ala) (middle of chain) | extracellular space | 3.4.16.4 | WP_061948894.1 or WP_061949507.1 | -
MCTP1Bex: Murein crosslinking transpeptidase 1B:(A2pm->A2pm) (periplasm) | Two linked disacharide pentapeptide murein units (uncrosslinked, middle of chain) -> D-Alanyl-D-alanine + Two disacharide linked murein units, pentapeptide corsslinked tripeptide (A2pm->A2pm) (middle of chain) | extracellular space | - | WP_061948132.1 | -
MDDCP3ex: Murein D,D-carboxypeptidase (murein5p5p) (periplasm) | H2O + Two linked disacharide pentapeptide murein units (uncrosslinked, middle of chain) -> D-Alanine + Two linked disacharide pentapeptide and tetrapeptide murein units (uncrosslinked, middle of chain) | extracellular space | 3.4.16.4 | WP_061948894.1 or WP_061949507.1 | -
MDDCP4ex: Murein D,D-carboxypeptidase (murein5p4p) (periplasm) | H2O + Two linked disacharide pentapeptide and tetrapeptide murein units (uncrosslinked, middle of chain) -> D-Alanine + Two linked disacharide tetrapeptide murein units (uncrosslinked, middle of chain) | extracellular space | 3.4.16.4 | WP_061948894.1 or WP_061949507.1 | -
FACOAE140: Fatty-acid-CoA thioesterase (tetradecanoate) | H2O + Tetradecanoyl-CoA (n-C14:0CoA) -> CoA + H+ + Tetradecanoate (n-C14:0) | cytosol | 3.1.2.2 | WP_045488515.1 | -
AACPS1: Acyl-[acyl-carrier-protein] synthetase (n-C14:0) | Acyl carrier protein + ATP + Tetradecanoate (n-C14:0) -> AMP + Myristoyl-ACP (n-C14:0ACP) + Diphosphate | cytosol | 6.2.1.20 | - | -
FACOAE160: Fatty-acid-CoA thioesterase (hexadecanoate) | H2O + Palmitoyl-CoA (n-C16:0CoA) -> CoA + H+ + Hexadecanoate (n-C16:0) | cytosol | 3.1.2.22 | WP_045488515.1 | -
AACPS3: Acyl-[acyl-carrier-protein] synthetase  (n-C16:0) | Acyl carrier protein + ATP + Hexadecanoate (n-C16:0) -> AMP + Palmitoyl-ACP (n-C16:0ACP) + Diphosphate | cytosol | 6.2.1.20 | - | -
FACOAL161t2pp: Fatty-acid-CoA ligase (hexadecenoate transport via vectoral Co-A coupling) | ATP [cytosol] + CoA [cytosol] + H+ [periplasm] + Hexadecenoate (n-C16:1) [periplasm] -> AMP [cytosol] + H+ [cytosol] + Hexadecenoyl-CoA (n-C16:1CoA) [cytosol] + Diphosphate [cytosol] | several | - | - | -
FACOAE161: Fatty-acid-CoA thioesterase (hexadecenoate) | H2O + Hexadecenoyl-CoA (n-C16:1CoA) -> CoA + H+ + Hexadecenoate (n-C16:1) | cytosol | - | WP_045488515.1 | -
AACPS4: Acyl-[acyl-carrier-protein] synthetase  (n-C16:1) | Acyl carrier protein + ATP + Hexadecenoate (n-C16:1) -> AMP + Cis-hexadec-9-enoyl-[acyl-carrier protein] (n-C16:1) + Diphosphate | cytosol | - | - | -
G1PACT: Glucosamine-1-phosphate N-acetyltransferase | Acetyl-CoA + D-Glucosamine 1-phosphate -> N-Acetyl-D-glucosamine 1-phosphate + CoA + H+ | cytosol | 2.3.1.157 | WP_061947974.1 | -
UAGDP: UDP-N-acetylglucosamine diphosphorylase | N-Acetyl-D-glucosamine 1-phosphate + H+ + UTP -> Diphosphate + UDP-N-acetyl-D-glucosamine | cytosol | 2.7.7.23 | WP_061947974.1 | -
UAGCVT: UDP-N-acetylglucosamine 1-carboxyvinyltransferase | Phosphoenolpyruvate + UDP-N-acetyl-D-glucosamine -> Phosphate + UDP-N-acetyl-3-O-(1-carboxyvinyl)-D-glucosamine | cytosol | 2.5.1.7 | WP_045483293.1 or WP_045489562.1 | -
UAPGR: UDP-N-acetylenolpyruvoylglucosamine reductase | H+ + NADPH + UDP-N-acetyl-3-O-(1-carboxyvinyl)-D-glucosamine -> NADP+ + UDP-N-acetylmuramate | cytosol | 1.3.1.98 | WP_061948958.1 | -
UAMAS: UDP-N-acetylmuramoyl-L-alanine synthetase | L-Alanine + ATP + UDP-N-acetylmuramate -> ADP + H+ + Phosphate + UDP-N-acetylmuramoyl-L-alanine | cytosol | 6.3.2.8 | WP_061950136.1 | -
UAMAGS: UDP-N-acetylmuramoyl-L-alanyl-D-glutamate synthetase | ATP + D-Glutamate + UDP-N-acetylmuramoyl-L-alanine -> ADP + H+ + Phosphate + UDP-N-acetylmuramoyl-L-alanyl-D-glutamate | cytosol | 6.3.2.9 | WP_061947371.1 | -
UAAGDS: UDP-N-acetylmuramoyl-L-alanyl-D-glutamyl-meso-2,6-diaminopimelate synthetase | Meso-2,6-Diaminoheptanedioate + ATP + UDP-N-acetylmuramoyl-L-alanyl-D-glutamate -> ADP + H+ + Phosphate + UDP-N-acetylmuramoyl-L-alanyl-D-gamma-glutamyl-meso-2,6-diaminopimelate | cytosol | 6.3.2.13 | WP_061947373.1 or WP_082795237.1 | -
GALUi: UTP-glucose-1-phosphate uridylyltransferase (irreversible) | D-Glucose 1-phosphate + H+ + UTP -> Diphosphate + UDPglucose | cytosol | 2.7.7.9 | WP_061948913.1 or WP_061949796.1 | -
UDPGD: UDPglucose 6-dehydrogenase | H2O + 2 NAD+ + UDPglucose -> 3 H+ + 2 NADH + UDP-D-glucuronate | cytosol | 1.1.1.22 | WP_061948696.1 or WP_061948779.1 or WP_061948902.1 or WP_061948904.1 | -
GDPMNP: GDP-mannose phyrophosphatase | GDP-D-mannose + H2O -> GMP + 2 H+ + D-Mannose 1-phosphate | cytosol | 3.6.1.21 | - | -
GF6PTA: Glutamine-fructose-6-phosphate transaminase | D-Fructose 6-phosphate + L-Glutamine -> D-Glucosamine 6-phosphate + L-Glutamate | cytosol | 2.6.1.16 | WP_061948980.1 | -
PGAMT: Phosphoglucosamine mutase | D-Glucosamine 1-phosphate <-> D-Glucosamine 6-phosphate | cytosol | 5.4.2.10 | WP_061948981.1 | -
GLUR: Glutamate racemase | D-Glutamate <-> L-Glutamate | cytosol | 5.1.1.3 | WP_061948541.1 | -
MDDCP5ex: Murein D,D-carboxypeptidase (murein5p3p) (periplasm) | H2O + Two linked disacharide pentapeptide and tripeptide murein units (uncrosslinked, middle of chain) -> D-Alanine + Two linked disacharide tetrapeptide and tripeptide murein units (uncrosslinked, middle of chain) | extracellular space | 3.4.16.4 | WP_061948894.1 or WP_061949507.1 | -
MI1PP: Myo-inositol 1-phosphatase | H2O + 1D-myo-Inositol 1-phosphate -> Myo-Inositol + Phosphate | cytosol | 3.1.3.25 | WP_045480080.1 or WP_061947675.1 | -
UDCPDP: Undecaprenyl-diphosphatase | H2O + Undecaprenyl diphosphate -> H+ + Phosphate + Undecaprenyl phosphate | cytosol | - | WP_061947532.1 or WP_064504142.1 | -
AACPS5: Acyl-[acyl-carrier-protein] synthetase  (n-C18:1) | Acyl carrier protein + ATP + Octadecenoate (n-C18:1) -> AMP + Cis-octadec-11-enoyl-[acyl-carrier protein] (n-C18:1) + Diphosphate | cytosol | - | - | -
AACPS6: Acyl-[acyl-carrier-protein] synthetase  (n-C18:0) | Acyl carrier protein + ATP + Octadecanoate (n-C18:0) -> AMP + Octadecanoyl-ACP (n-C18:0ACP) + Diphosphate | cytosol | 6.2.1.20 | - | -
AACPS7: Acyl-[acyl-carrier-protein] synthetase  (n-C12:0) | Acyl carrier protein + ATP + Dodecanoate (n-C12:0) -> AMP + Dodecanoyl-ACP (n-C12:0ACP) + Diphosphate | cytosol | 6.2.1. | - | -
FA120ACPHi: Fatty-acyl-ACP hydrolase | Dodecanoyl-ACP (n-C12:0ACP) + H2O -> Acyl carrier protein + Dodecanoate (n-C12:0) + H+ | cytosol | 3.1.2.21 | - | -